Organism: Pterocles gutturalis. Proteins placed by automatic annotation (unreviewed entries).

Sub-pathway: protoheme from protoporphyrin-IX
Step 1 of 1: protoporphyrin ferrochelatase (EC 4.98.1.1). Genes: N339_04494 (A0A093EIE3)
  heme b + 2 H(+) = protoporphyrin IX + Fe(2+) [RHEA:22584]

Pathway: protoheme biosynthesis (porphyrin-containing compound metabolism) in Pterocles gutturalis.
